EMBL GEMs Actinomycetospora chiangmaiensis DSM 45062: Central Metabolism
Organism: Actinomycetospora chiangmaiensis DSM 45062
5 reactions and 13 genes.
The model file names no subsystems; reactions are grouped by the subsystem or pathway that their identifiers have in BiGG, VMH, KEGG or MetaCyc, so a group may be only a fragment of its pathway.

- H+ + NADPH + Succinic semialdehyde <=> Gamma-hydroxybutyrate + NADP+ in the cytosol. Gamma-hydroxybutyrate dehydrogenase (NADPH) (EC 1.1.1.-, 1.1.1.), encoded by WP_018333806.1.
- Myo-Inositol + NAD+ => H+ + NADH + 2-Inosose in the cytosol. Inositol 2-dehydrogenase (EC 1.1.1.18), encoded by WP_018331148.1 or WP_018334053.1 or WP_018334063.1.
- Acetoacetate + Succinyl-CoA => Acetoacetyl-CoA + Succinate in the cytosol. 3-oxoacid CoA-transferase (Succinyl-CoA: acetoacetate) (EC 2.8.3.5), encoded by WP_018331463.1 or WP_018331610.1 or (WP_018332970.1 and WP_018332971.1).
- Menaquinone 8 [cytosol] + Succinate [cytosol] + 2 H+ [periplasm] => Fumarate [cytosol] + 2 H+ [cytosol] + Menaquinol 8 [cytosol]. Fumarate reductase / succinate dehydrogenase (irreversible) (periplasmic, membrane potential dissipating), encoded by WP_018334668.1 and WP_033414923.1 and WP_051086049.1.
- ATP + Phosphate + Pyruvate => AMP + H+ + Phosphoenolpyruvate + Diphosphate in the cytosol. Pyruvate,phosphate dikinase. (EC 2.7.9.1), encoded by WP_018333060.1 or WP_026204345.1.